Alginate biosynthesis in Prosthecobacter debontii

Class: Glycan biosynthesis. Proteins placed by automatic annotation (unreviewed entries).

Other members. Genes: SAMN02745166_01714 (A0A1T4XLR3)
